Transport, Outer Membrane in Caldalkalibacillus thermarum TA2 A1
Subsystem of EMBL GEMs Caldalkalibacillus thermarum TA2 A1, a genome-scale metabolic model of Caldalkalibacillus thermarum TA2 A1. It holds 15 reactions and 1 gene.
The model file names no subsystems; reactions are grouped by the subsystem or pathway that their identifiers have in BiGG, VMH, KEGG or MetaCyc, so a group may be only a fragment of its pathway.

1. Ketogluconate transport via diffusion  extracellular to periplasm (2DHGLCNtex)
   2-Dehydro-D-gluconate [extracellular space] ⇌ 2-Dehydro-D-gluconate [periplasm]

2. 3-methylbutanoic acid transport via diffusion (extracellular to periplasm) (3MBtex)
   3-Methylbutanoic acid [extracellular space] ⇌ 3-Methylbutanoic acid [periplasm]
   Genes: WP_007504550.1

3. 4-hydroxybenzaldehyde transport via diffusion (extracellular to periplasm) (4HBALDtex)
   4-Hydroxybenzaldehyde [extracellular space] ⇌ 4-Hydroxybenzaldehyde [periplasm]
   Genes: WP_007504550.1

4. 4-Hydroxybenzoate transport (extracellular) (4HBZtex)
   4-Hydroxybenzoate [extracellular space] ⇌ 4-Hydroxybenzoate [periplasm]
   Genes: WP_007504550.1

5. Arsenate transporter (extracellular to periplasm) (ASO4tex)
   Arsenate [extracellular space] ⇌ Arsenate [periplasm]
   Genes: WP_007504550.1

6. Benzaldehyde transport via diffusion (Extra-organism to periplasm) (BZALtex)
   Benzaldehyde [periplasm] ⇌ Benzaldehyde [extracellular space]
   Genes: WP_007504550.1

7. Benzoate transport via diffusion (extracellular to periplasm) (BZtex)
   Benzoate [extracellular space] ⇌ Benzoate [periplasm]
   Genes: WP_007504550.1

8. Catechol transport via diffusion  extracellular to periplasm (CATECHOLtex)
   Catechol [extracellular space] ⇌ Catechol [periplasm]

9. Fatty acid (dodecanoate) transport via facilitated irreversible diffusion (extracellular to periplasm) (DDCAtexi)
   Dodecanoate (n-C12:0) [extracellular space] → Dodecanoate (n-C12:0) [periplasm]

10. Guanine transport via diffusion (extracellular to periplasm) (GUAtex)
   Guanine [extracellular space] ⇌ Guanine [periplasm]
   Genes: WP_007504550.1

11. 4-hydroxyphenylacetate transport via diffusion (extracellular to periplasm) (HPAtex)
   4-Hydroxyphenylacetate [extracellular space] ⇌ 4-Hydroxyphenylacetate [periplasm]

12. Oxalate:Formate antiporter (extracellular to periplasm) (OXFOtex)
   Oxalate [extracellular space] ⇌ Oxalate [periplasm]
   Genes: WP_007504550.1

13. Protoheme transport irreversible out via diffusion (periplasm to extracellular) (PHEMEtiex)
   Protoheme [periplasm] → Protoheme [extracellular space]

14. Toluene  outer membrane porin transport (TOLtex)
   Toluene [extracellular space] ⇌ Toluene [periplasm]
   Genes: WP_007504550.1

15. Tetradecenoate transport via facilitated irreversible diffusion (extracellular to periplasm) (TTDCEAtexi)
   Tetradecenoate (n-C14:1) [extracellular space] → Tetradecenoate (n-C14:1) [periplasm]